# Multi-process regulation > circadian clock system > evening element regulation > Evening Complex (EC)

Organism: Zea mays
Source: MapMan bin assignment (PLAZA 5.0)

Multi-process regulation > circadian clock system > evening element regulation > Evening Complex (EC) > component LUX (1):
- LOC109945291 (transcription factor PCL1)

Multi-process regulation > circadian clock system > evening element regulation > Evening Complex (EC) > component ELF3 (2):
LOC100383534, LOC103630791

Multi-process regulation > circadian clock system > evening element regulation > Evening Complex (EC) > component ELF4 (4):
- LOC100279754 (early flowering 4)
- LOC100281645 (uncharacterized LOC100281645)
- LOC100284193 (uncharacterized LOC100284193)
- LOC100284666 (protein ELF4-LIKE 4)

Identifier: 27.1.6.3
Parent bin: Multi-process regulation > circadian clock system > evening element regulation
Child terms with annotated genes: Multi-process regulation > circadian clock system > evening element regulation > Evening Complex (EC) > component LUX (1); Multi-process regulation > circadian clock system > evening element regulation > Evening Complex (EC) > component ELF3 (2); Multi-process regulation > circadian clock system > evening element regulation > Evening Complex (EC) > component ELF4 (4)
